Mycolic acid biosynthesis - Methylacidiphilum infernorum
KEGG pathway min00074
Organism: Methylacidiphilum infernorum (Prokaryotes > Bacteria > Verrucomicrobiota > Methylacidiphilum)
Derived from the reference map by orthology, which does not show that the pathway is active here.
Class: Metabolism > Lipid metabolism

Reactions
Malonyl-CoA + Acyl-carrier protein => Malonyl-[acyl-carrier protein]. Malonyl-CoA + Acyl-carrier protein <=> CoA + Malonyl-[acyl-carrier protein] (R01626, EC 2.3.1.39). Catalysed by [acyl-carrier-protein] S-malonyltransferase: fabD (Minf_0433).
Apo-[acyl-carrier protein] => Acyl-carrier protein. CoA + Apo-[acyl-carrier protein] <=> Adenosine 3',5'-bisphosphate + Acyl-carrier protein (R01625, EC 2.7.8.7). Catalysed by holo-[acyl-carrier protein] synthase: acpS (Minf_0765).

Other genes on the map
acpP (Minf_0431): Acyl carrier protein [K02078]
